Arginine and proline metabolism - Methanoculleus bourgensis MAB1
KEGG pathway mema00330
Organism: Methanoculleus bourgensis MAB1 (Prokaryotes > Archaea > Methanobacteriota > Methanoculleus)
Derived from the reference map by orthology, which does not show that the pathway is active here.
Class: Metabolism > Amino acid metabolism

Polyamine biosynthesis, arginine => agmatine => putrescine => spermidine (module M00133, partly present):
(1) L-Arginine => Agmatine. L-Arginine <=> Agmatine + CO2 (R00566, EC 4.1.1.19). Catalysed by arginine decarboxylase: adiA (MMAB1_2996); arginine decarboxylase: pdaD (MMAB1_1730).
(2) Agmatine => Putrescine. Agmatine + H2O <=> Putrescine + Urea (R01157, EC 3.5.3.11). Catalysed by agmatinase: speB (MMAB1_2441).
(3) New starting compound: S-Adenosyl-L-methionine => S-Adenosylmethioninamine. Reaction R00178. No gene is listed for this step.
(4) S-Adenosylmethioninamine + Putrescine => Spermidine. Reaction R01920. No gene is listed for this step.

Further reactions:
  (S)-1-Pyrroline-5-carboxylate <=> L-Proline. L-Proline + NADP+ <=> (S)-1-Pyrroline-5-carboxylate + NADPH + H+ (R01251, EC 1.5.1.2). Catalysed by pyrroline-5-carboxylate reductase: proG (MMAB1_2650).
  (S)-1-Pyrroline-5-carboxylate <=> L-Proline. L-Proline + NAD+ <=> (S)-1-Pyrroline-5-carboxylate + NADH + H+ (R01248, EC 1.5.1.2). Catalysed by pyrroline-5-carboxylate reductase: proG.
  Agmatine => N-Carbamoylputrescine. Agmatine + H2O <=> N-Carbamoylputrescine + Ammonia (R01416, EC 3.5.3.12). Catalysed by agmatine deiminase: MMAB1_0292.
  Creatinine => N-Methylhydantoin. Creatinine + H2O <=> N-Methylhydantoin + Ammonia (R02922, EC 3.5.4.21). Catalysed by cytosine/creatinine deaminase: FCY (MMAB1_1148).
  L-1-Pyrroline-3-hydroxy-5-carboxylate => Hydroxyproline. Hydroxyproline + NAD+ <=> L-1-Pyrroline-3-hydroxy-5-carboxylate + NADH + H+ (R03291, EC 1.5.1.2). Catalysed by pyrroline-5-carboxylate reductase: proG.
  L-1-Pyrroline-3-hydroxy-5-carboxylate => Hydroxyproline. Hydroxyproline + NADP+ <=> L-1-Pyrroline-3-hydroxy-5-carboxylate + NADPH + H+ (R03293, EC 1.5.1.2). Catalysed by pyrroline-5-carboxylate reductase: proG.
  L-erythro-4-Hydroxyglutamate => (4R)-4-Hydroxy-2-oxoglutarate. L-erythro-4-Hydroxyglutamate + 2-Oxoglutarate <=> (4R)-4-Hydroxy-2-oxoglutarate + L-Glutamate (R05052, EC 2.6.1.1). Catalysed by aspartate aminotransferase: MMAB1_1493, aspC (MMAB1_1916).

Other genes on the map:
  MMAB1_2951: conserved protein of unknown function [K28013; EC 4.3.1.12]
